Pathway: Chlorocyclohexane and chlorobenzene degradation - Paraburkholderia graminis
KEGG pathway pgp00361
Organism: Paraburkholderia graminis (Prokaryotes > Bacteria > Betaproteobacteria > Paraburkholderia)
Genes are placed on KEGG's reference pathway by orthology. The organism may not use every step.
Class: Metabolism > Xenobiotics biodegradation and metabolism

Reactions
  2-Chloromaleylacetate => 2-Maleylacetate. 2-Chloromaleylacetate + NADH <=> 2-Maleylacetate + NAD+ + Cl- (R05355, EC 1.3.1.32). Catalysed by maleylacetate reductase: CUJ91_07350, CUJ91_25120.
  Benzene-1,2,4-triol => 2-Maleylacetate. Benzene-1,2,4-triol + Oxygen <=> 2-Maleylacetate (R03891, EC 1.13.11.37). Catalysed by hydroxyquinol 1,2-dioxygenase: CUJ91_07355, CUJ91_25110.
  2,5-Dichloro-carboxymethylenebut-2-en-4-olide => 2,5-Dichloro-4-oxohex-2-enedioate. 2,5-Dichloro-carboxymethylenebut-2-en-4-olide + H2O <=> 2,5-Dichloro-4-oxohex-2-enedioate (R06835, EC 3.1.1.45). Catalysed by carboxymethylenebutenolidase: CUJ91_31015.
  2,5-Dichloro-4-oxohex-2-enedioate => 2-Chloro-3-oxoadipate. 2,5-Dichloro-4-oxohex-2-enedioate + 2 NADH + 2 H+ <=> 2-Chloro-3-oxoadipate + Hydrochloric acid + 2 NAD+ (R06848, EC 1.3.1.32). Catalysed by maleylacetate reductase: CUJ91_07350, CUJ91_25120.
  Chloroacetic acid => Glycolate. Chloroacetic acid + H2O <=> Glycolate + Hydrochloric acid (R05287, EC 3.8.1.2, 3.8.1.3). Catalysed by 2-haloacid dehalogenase: CUJ91_10425, CUJ91_19220, CUJ91_20850, CUJ91_31390, CUJ91_31540; haloacetate dehalogenase: CUJ91_01175, CUJ91_03210.
  cis-2-Chloro-4-carboxymethylenebut-2-en-1,4-olide => 2-Chloromaleylacetate. cis-2-Chloro-4-carboxymethylenebut-2-en-1,4-olide + H2O <=> 2-Chloromaleylacetate (R05511, EC 3.1.1.45). Catalysed by carboxymethylenebutenolidase: CUJ91_31015.
  trans-4-Carboxymethylenebut-2-en-4-olide => 2-Maleylacetate. trans-4-Carboxymethylenebut-2-en-4-olide + H2O <=> 2-Maleylacetate (R06838, EC 3.1.1.45). Catalysed by carboxymethylenebutenolidase: CUJ91_31015.
  4-Chlorocatechol => 3-Chloro-cis,cis-muconate. 4-Chlorocatechol + Oxygen <=> 3-Chloro-cis,cis-muconate (R04258, EC 1.13.11.1). Catalysed by catechol 1,2-dioxygenase: catA (CUJ91_29430).
  cis-4-Carboxymethylenebut-2-en-4-olide => 2-Maleylacetate. cis-4-Carboxymethylenebut-2-en-4-olide + H2O <=> 2-Maleylacetate (R03893, EC 3.1.1.45). Catalysed by carboxymethylenebutenolidase: CUJ91_31015.
  3-Chloro-cis,cis-muconate => Protoanemonin. 3-Chloro-cis,cis-muconate <=> Protoanemonin + Hydrochloric acid + CO2 (R05390, EC 5.5.1.1). Catalysed by muconate cycloisomerase: CUJ91_29440.
  Protoanemonin => cis-Acetylacrylate. Protoanemonin + H2O <=> cis-Acetylacrylate (R05510, EC 3.1.1.45). Catalysed by carboxymethylenebutenolidase: CUJ91_31015.
  Tetrachlorocatechol => Tetrachloro-cis,cis-muconate. Tetrachlorocatechol + Oxygen <=> Tetrachloro-cis,cis-muconate (R09134, EC 1.13.11.1). Catalysed by catechol 1,2-dioxygenase: catA.
  2,3,5-Trichlorodienelactone => 2,3,5-Trichloromaleylacetate. 2,3,5-Trichlorodienelactone + H2O <=> 2,3,5-Trichloromaleylacetate (R09136, EC 3.1.1.45). Catalysed by carboxymethylenebutenolidase: CUJ91_31015.
  2,3,5-Trichloromaleylacetate => 2,4-Dichloro-3-oxoadipate. 2,3,5-Trichloromaleylacetate + 2 NADH + 2 H+ <=> 2,4-Dichloro-3-oxoadipate + 2 NAD+ + Hydrochloric acid (R09137, EC 1.3.1.32). Catalysed by maleylacetate reductase: CUJ91_07350, CUJ91_25120.
  2,3,5-Trichloromaleylacetate => 2,4-Dichloro-3-oxoadipate. 2,3,5-Trichloromaleylacetate + 2 NADPH + 2 H+ <=> 2,4-Dichloro-3-oxoadipate + 2 NADP+ + Hydrochloric acid (R09138, EC 1.3.1.32). Catalysed by maleylacetate reductase: CUJ91_07350, CUJ91_25120.
